Afu_draft (panAsp-GEM): Pantothenate and CoA biosynthesis
Organism: Aspergillus fumigatus
15 reactions and 13 genes.
The model file names no subsystems; reactions are grouped by the subsystem or pathway that their identifiers have in BiGG, VMH, KEGG or MetaCyc, so a group may be only a fragment of its pathway.

- 2-dehydropantoate <=> formaldehyde + (R)-3-methyl-2-oxobutanoate in the mitochondrion. 2-dehydropantoate formaldehyde-lyase (3-methyl-2-oxobutanoate-forming) (EC 2.1.2.11, 4.1.2.12), encoded by cluster_10402. Rhea 23279; KEGG R01216.
- ATP + pantetheine => ADP + pantetheine 4'-phosphate in the nucleus. ATP:pantothenate 4'-phosphotransferase (EC 2.7.1.33, 2.7.1.34), encoded by cluster_7750. Rhea 22475; KEGG R02971; MetaNetX MNXR95885.
- ATP + pantetheine => ADP + pantetheine 4'-phosphate in the cytoplasm. ATP:pantothenate 4'-phosphotransferase (EC 2.7.1.33, 2.7.1.34), encoded by cluster_7750. Rhea 22475; KEGG R02971; MetaNetX MNXR95885.
- ATP + pantetheine 4'-phosphate => diphosphate + dephospho-CoA in the cytoplasm. ATP:pantetheine-4'-phosphate adenylyltransferase (EC 2.7.7.3), no gene assigned. Rhea 19804; KEGG R03035; MetaNetX MNXR95892.
- ATP + N-((R)-Pantothenoyl)-L-cysteine => ADP + (R)-4'-Phosphopantothenoyl-L-cysteine in the nucleus. ATP:pantothenate 4'-phosphotransferase (EC 2.7.1.33), encoded by cluster_7750. KEGG R04391.
- ATP + N-((R)-Pantothenoyl)-L-cysteine => ADP + (R)-4'-Phosphopantothenoyl-L-cysteine in the cytoplasm. ATP:pantothenate 4'-phosphotransferase (EC 2.7.1.33), encoded by cluster_7750. KEGG R04391.
- NADPH + (2S)-2-hydroxy-2-methyl-3-oxobutanoate => NADP(+) + (R)-2,3-dihydroxy-3-methylbutanoate in the cytoplasm. (R)-2,3-dihydroxy-3-methylbutanoate:NADP+ oxidoreductase (isomerizing) (EC 1.1.1.86, 1.1.1.383), encoded by cluster_6489. Rhea 22071; KEGG R04439.
- NADPH + (2S)-2-hydroxy-2-methyl-3-oxobutanoate => NADP(+) + (R)-2,3-dihydroxy-3-methylbutanoate in the mitochondrion. (R)-2,3-dihydroxy-3-methylbutanoate:NADP+ oxidoreductase (isomerizing) (EC 1.1.1.86, 1.1.1.383), encoded by cluster_6489. Rhea 22071; KEGG R04439.
- 2 pyruvate => CO2 + 2-Acetolactate in the mitochondrion. pyruvate:pyruvate acetaldehydetransferase (decarboxylating); 2-acetolactate pyruvate-lyase (carboxylating) (EC 2.2.1.6), encoded by (cluster_11260 and cluster_2823) or cluster_2823. KEGG R00006.
- H2O + NAD(+) + 3-aminopropanal => NADH + beta-alanine in the mitochondrion. 3-aminopropanal:NAD+ oxidoreductase (EC 1.2.1.3, 1.2.1.5, 1.2.1.19), encoded by cluster_5098 or cluster_5260 or cluster_5346 or cluster_6441. Rhea 30698; KEGG R00904.
- H2O + oxygen + spermine => H2O2 + 3-aminopropanal + spermidine in the cytoplasm. spermidine:oxygen oxidoreductase (spermidine-forming) (EC 1.5.3.16, 1.5.3.17), encoded by cluster_5467. Rhea 25807; KEGG R09076.
- H2O + NAD(+) + 3-aminopropanal => NADH + beta-alanine in the cytoplasm. 3-aminopropanal:NAD+ oxidoreductase (EC 1.2.1.3, 1.2.1.5, 1.2.1.19), encoded by cluster_5098 or cluster_5260 or cluster_5346 or cluster_6441. Rhea 30698; KEGG R00904.
- H2O + oxygen + spermine => H2O2 + spermidine + 3-aminopropanal in the vacuole. spermidine:oxygen oxidoreductase (spermidine-forming) (EC 1.5.3.16, 1.5.3.17), encoded by cluster_5467. Rhea 25807; KEGG R09076.
- (R)-2,3-Dihydroxy-3-methylpentanoate => H2O + (S)-3-methyl-2-oxopentanoate in the cytoplasm. 2,3-Dihydroxy-3-methylbutanoate hydro-lyase (EC 4.2.1.9), encoded by cluster_2185 or cluster_3810 or cluster_4421. Rhea 20939; KEGG R01209.
- (R)-2,3-Dihydroxy-3-methylpentanoate <=> H2O + (S)-3-methyl-2-oxopentanoate in the mitochondrion. 2,3-Dihydroxy-3-methylbutanoate hydro-lyase (EC 4.2.1.9), encoded by cluster_2185. Rhea 20939; KEGG R01209.

Genes: cluster_10402, cluster_7750, cluster_6489, cluster_11260, cluster_2823, cluster_5098, cluster_5260, cluster_5346, cluster_6441, cluster_5467, cluster_2185, cluster_3810, cluster_4421